Protein translocation > peroxisome > importomer translocation system > receptor polyubiquitination system
Oropetium thomaeum, MapMan bin assignment (PLAZA 5.0)

Identifier: 23.4.1.4
Parent bin: Protein translocation > peroxisome > importomer translocation system
Child terms with annotated genes: Protein translocation > peroxisome > importomer translocation system > receptor polyubiquitination system > component Pex2 (1); Protein translocation > peroxisome > importomer translocation system > receptor polyubiquitination system > component Pex10 (1)

Protein translocation > peroxisome > importomer translocation system > receptor polyubiquitination system > component Pex2 (1):
Ot_Chr5_g14092

Protein translocation > peroxisome > importomer translocation system > receptor polyubiquitination system > component Pex10 (1):
Ot_Chr5_g02967
